Xylan degradation in Actinopolyspora lacussalsi subsp. righensis

Class: Glycan degradation. Proteins placed by automatic annotation (unreviewed entries).

Other members. Genes: SAMN04487904_101358 (A0A1I6X9F7)
